Organism: Glycine max
Source: MapMan bin assignment (PLAZA 5.0)

Genes assigned to this bin (3):
- Glyma.09G153500
- LOC100777734 (65-kDa microtubule-associated protein 3)
- LOC100788643 (65-kDa microtubule-associated protein 3)

MapMan bin: Cell cycle organisation > cytokinesis > phragmoplast microtubule organization > microtubule-associated protein (MAP65-3)
Identifier: 13.4.3.5
Parent bin: Cell cycle organisation > cytokinesis > phragmoplast microtubule organization
